Escherichia coli O104:H4 str. C227-11

Carbohydrate-active enzymes of this genome, by CAZy family (locus or protein name [GenBank protein]).
Taxonomy ID: 1048254
Lineage: cellular organisms; Bacteria; Pseudomonadati; Pseudomonadota; Gammaproteobacteria; Enterobacterales; Enterobacteriaceae; Escherichia; Escherichia coli; Escherichia coli O104:H4
Glycoside Hydrolases (GH) in 49 proteins; GlycosylTransferases (GT) in 41 proteins; Carbohydrate Esterases (CE) in 5 proteins; Carbohydrate-Binding Modules (CBM) in 8 proteins

GH1 (4): AAF13_22960 [AKE86786.1]; AAF13_02685 [AKE87519.1]; AAF13_01630 [AKE87510.1]; AAF13_09805 [AKE84401.1]
GH2 (3): AAF13_17105 (LacZ) [AKE85731.1]; AAF13_00200 (EbgA) [AKE82633.1]; AAF13_09140 [AKE84272.1]
GH3 (2): AAF13_12120 [AKE84830.1]; AAF13_05630 [AKE83627.1]
GH4 (3): AAF13_08260 [AKE84106.1]; AAF13_20830 [AKE86408.1]; AAF13_23165 (fragment) [AKE86824.1]
GH8 (1): AAF13_24335 [AKE87046.1]
GH13 (3): AAF13_10785 [AKE84592.1]; AAF13_19935 [AKE86249.1]; AAF13_06880 [AKE83851.1]
GH23 (4): AAF13_03395 [AKE83205.1]; AAF13_01290 (MltC) [AKE82832.1]; AAF13_19025 [AKE87666.1]; AAF13_11775 (EmtA) [AKE84765.1]
GH23+CBM50+CBM50 (1): AAF13_17900 (MltD) [AKE85880.1]
GH24 (5): AAF13_09495 [AKE84342.1]; AAF13_07370 [AKE83942.1]; AAF13_13275 [AKE85031.1]; AAF13_11265 [AKE84679.1]; AAF13_14895 [AKE85329.1]
GH25 (1): AAF13_05795 [AKE83659.1]
GH31 (1): AAF13_23635 [AKE86910.1]
GH32 (1): AAF13_04365 [AKE83384.1]
GH37 (2): AAF13_24400 (TreF) [AKE87057.1]; AAF13_11755 (TreA) [AKE84761.1]
GH38 (1): AAF13_15270 [AKE85392.1]
GH63 (1): AAF13_00180 [AKE82629.1]
GH65 (1): AAF13_10750 [AKE84585.1]
GH73 (2): AAF13_12250 (FlgJ) [AKE84855.1]; AAF13_24085 [AKE86999.1]
GH77 (1): AAF13_25085 (MalQ) [AKE87192.1]
GH102 (1): AAF13_02140 (MltA) [AKE82983.1]
GH103 (1): AAF13_02760 [AKE83099.1]
GH186 (2): AAF13_12415 (MdoG) [AKE84887.1]; AAF13_10375 (MdoD) [AKE87575.1]
GHnc (4): AAF13_26840 [AKE87804.1]; AAF13_01925 (fragment) [AKE82943.1]; AAF13_27385 [AKE87839.1]; AAF13_12170 [AKE84840.1]
GT1 (1): AAF13_12875 [AKE84961.1]
GT2 (9): AAF13_12410 [AKE87597.1]; AAF13_06125 [AKE83724.1]; AAF13_13030 [AKE84988.1]; AAF13_23825 [AKE86948.1]; AAF13_24325 (BcsA) [AKE87044.1]; AAF13_17025 [AKE85717.1]; AAF13_05990 [AKE83697.1]; AAF13_06010 [AKE83701.1]; AAF13_05025 [AKE83509.1]
GT4 (7): AAF13_23760 [AKE86935.1]; AAF13_06035 [AKE83706.1]; AAF13_06000 [AKE83699.1]; AAF13_06065 [AKE83712.1]; AAF13_06115 [AKE83722.1]; AAF13_19555 (fragment) [AKE86179.1]; AAF13_23785 [AKE86940.1]
GT5 (1): AAF13_25010 (GlgA) [AKE87177.1]
GT8 (2): AAF13_23780 [AKE86939.1]; AAF13_23770 [AKE86937.1]
GT9 (3): AAF13_23755 [AKE86934.1]; AAF13_23800 [AKE86943.1]; AAF13_23795 [AKE86942.1]
GT19 (1): AAF13_18060 (LpxB) [AKE85906.1]
GT20 (1): AAF13_07040 [AKE83880.1]
GT26 (1): AAF13_22575 [AKE86717.1]
GT28 (1): AAF13_18515 (MurG) [AKE85994.1]
GT30 (1): AAF13_23750 [AKE86933.1]
GT35 (2): AAF13_25080 [AKE87191.1]; AAF13_25015 [AKE87178.1]
GT51 (4): AAF13_03590 [AKE83243.1]; AAF13_18215 (MrcB) [AKE85937.1]; AAF13_25200 (MrcA) [AKE87214.1]; AAF13_26070 (MtgA) [AKE87375.1]
GT56 (1): AAF13_22585 [AKE86719.1]
GT83 (1): AAF13_05010 (ArnT) [AKE83506.1]
GT100 (1): AAF13_06105 [AKE83720.1]
GT119 (1): AAF13_15745 [AKE85473.1]
GT120 (1): AAF13_22580 [AKE86718.1]
GT121 (1): AAF13_23790 [AKE86941.1]
GT122 (1): AAF13_06110 [AKE83721.1]
CE4+GH153 (1): AAF13_13025 (PgaB) [AKE84987.1]
CE8 (1): AAF13_15055 [AKE85357.1]
CE9 (2): AAF13_15550 (NagA) [AKE85442.1]; AAF13_26440 [AKE87444.1]
CE11 (1): AAF13_18485 (LpxC) [AKE85988.1]
CBM34+GH13 (1): AAF13_16835 [AKE85681.1]
CBM48+GH13 (2): AAF13_24995 [AKE87174.1]; AAF13_25000 [AKE87175.1]
CBM50 (4): AAF13_07590 [AKE83980.1]; AAF13_02940 [AKE83130.1]; AAF13_02510 (NlpD) [AKE83053.1]; AAF13_01815 [AKE82927.1]